L-histidine biosynthesis in Trebonia kvetii

Class: Amino-acid biosynthesis. Proteins placed by automatic annotation (unreviewed entries).

Sub-pathway: L-histidine from 5-phospho-alpha-D-ribose 1-diphosphate
Step 1 of 9: ATP phosphoribosyltransferase (EC 2.4.2.17). Genes: hisG (EAS64_22165, A0A6P2BVM0)
  1-(5-phospho-beta-D-ribosyl)-ATP + diphosphate = 5-phospho-alpha-D-ribose 1-diphosphate + ATP [RHEA:18473]
Step 3 of 9: phosphoribosyl-AMP cyclohydrolase (EC 3.5.4.19); phosphoribosyl-ATP diphosphatase (EC 3.6.1.31). Genes: hisI (EAS64_22575, A0A6P2BYA3)
  1-(5-phospho-beta-D-ribosyl)-5'-AMP + H2O = 1-(5-phospho-beta-D-ribosyl)-5-[(5-phospho-beta-D-ribosylamino)methylideneamino]imidazole-4-carboxamide [RHEA:20049]
  1-(5-phospho-beta-D-ribosyl)-ATP + H2O = 1-(5-phospho-beta-D-ribosyl)-5'-AMP + diphosphate + H(+) [RHEA:22828]
Step 4 of 9: 1-(5-phosphoribosyl)-5-[(5-phosphoribosylamino)methylideneamino]imidazole-4-carboxamide isomerase (EC 5.3.1.16). Genes: priA (EAS64_22540, A0A6P2BYE8)
  1-(5-phospho-beta-D-ribosyl)-5-[(5-phospho-beta-D-ribosylamino)methylideneamino]imidazole-4-carboxamide = 5-[(5-phospho-1-deoxy-D-ribulos-1-ylimino)methylamino]-1-(5-phospho-beta-D-ribosyl)imidazole-4-carboxamide [RHEA:15469]
Step 5 of 9: imidazole glycerol-phosphate synthase (EC 4.3.2.10). Genes: hisF (EAS64_22545, A0A6P2BYC3)
  5-[(5-phospho-1-deoxy-D-ribulos-1-ylimino)methylamino]-1-(5-phospho-beta-D-ribosyl)imidazole-4-carboxamide + L-glutamine = D-erythro-1-(imidazol-4-yl)glycerol 3-phosphate + 5-amino-1-(5-phospho-beta-D-ribosyl)imidazole-4-carboxamide + L-glutamate + H(+) [RHEA:24793]
Step 5 of 9: imidazole glycerol-phosphate synthase (EC 4.3.2.10); glutaminase (EC 3.5.1.2). Genes: hisH (EAS64_22535, A0A6P2BVX7)
  5-[(5-phospho-1-deoxy-D-ribulos-1-ylimino)methylamino]-1-(5-phospho-beta-D-ribosyl)imidazole-4-carboxamide + L-glutamine = D-erythro-1-(imidazol-4-yl)glycerol 3-phosphate + 5-amino-1-(5-phospho-beta-D-ribosyl)imidazole-4-carboxamide + L-glutamate + H(+) [RHEA:24793]
  L-glutamine + H2O = L-glutamate + NH4(+) [RHEA:15889]
Step 6 of 9: imidazoleglycerol-phosphate dehydratase (EC 4.2.1.19). Genes: hisB (EAS64_22530, A0A6P2C181)
  D-erythro-1-(imidazol-4-yl)glycerol 3-phosphate = 3-(imidazol-4-yl)-2-oxopropyl phosphate + H2O [RHEA:11040]
Step 7 of 9: histidinol-phosphate transaminase (EC 2.6.1.9). Genes: hisC (EAS64_22525, A0A6P2BX83)
  L-histidinol phosphate + 2-oxoglutarate = 3-(imidazol-4-yl)-2-oxopropyl phosphate + L-glutamate [RHEA:23744]
Step 8 of 9: histidinol-phosphatase (EC 3.1.3.15). Genes: EAS64_01910 (A0A6P2C860)
  L-histidinol phosphate + H2O = L-histidinol + phosphate [RHEA:14465]
Step 9 of 9: histidinol dehydrogenase (EC 1.1.1.23). Genes: hisD (EAS64_22520, A0A6P2BZQ2)
  L-histidinol + 2 NAD(+) + H2O = L-histidine + 2 NADH + 3 H(+) [RHEA:20641]
